A KEGG organism pathway
Organism: Aerococcus tenax (Prokaryotes > Bacteria > Bacilli > Aerococcus)
Projected from a reference pathway through KEGG orthologs, so not all of it need apply to this organism.

Reactions
- Benzoyl phosphate => Benzoate. Benzoyl phosphate + H2O <=> Benzoate + Orthophosphate (R01421, EC 3.6.1.7). Catalysed by acylphosphatase: DBT50_009210.
- Benzamide => Benzoate. Benzamide + H2O <=> Benzoate + Ammonia (R05590, EC 3.5.1.4). Catalysed by amidase: DBT50_007130.

Name of this pathway: Aminobenzoate degradation - Aerococcus tenax
KEGG pathway atj00627
Class: Metabolism > Xenobiotics biodegradation and metabolism
